Dimethylallyl diphosphate biosynthesis in Hymenobacter lapidarius

Class: Isoprenoid biosynthesis. Proteins placed by automatic annotation (unreviewed entries).

Sub-pathway: dimethylallyl diphosphate from (2E)-4-hydroxy-3-methylbutenyl diphosphate
Step 1 of 1: 4-hydroxy-3-methylbut-2-enyl diphosphate reductase (EC 1.17.7.4). Genes: ispH (BEN47_05845, A0A1G1SS79), ispH (BEN47_14625, A0A1G1T4C2)
  dimethylallyl diphosphate + 2 oxidized [2Fe-2S]-[ferredoxin] + H2O = (2E)-4-hydroxy-3-methylbut-2-enyl diphosphate + 2 reduced [2Fe-2S]-[ferredoxin] + 2 H(+) [RHEA:24825]
  isopentenyl diphosphate + 2 oxidized [2Fe-2S]-[ferredoxin] + H2O = (2E)-4-hydroxy-3-methylbut-2-enyl diphosphate + 2 reduced [2Fe-2S]-[ferredoxin] + 2 H(+) [RHEA:24488]
